MapMan bin: Redox homeostasis > tocopherol biosynthesis > phytyl-phosphate kinase (VTE6)
Species: Olea europaea
Database: MapMan bin assignment (PLAZA 5.0)
Identifier: 10.6.8
Parent bin: Redox homeostasis > tocopherol biosynthesis

Genes assigned to this bin (1):
- Oeu010029.1
